Tyrosine metabolism - Methanobacterium congolense
KEGG pathway mcub00350
Organism: Methanobacterium congolense (Prokaryotes > Archaea > Methanobacteriota > Methanobacterium)
Projected from a reference pathway through KEGG orthologs, so not all of it need apply to this organism.
Class: Metabolism > Amino acid metabolism

Reactions:
* L-Tyrosine <=> 3-(4-Hydroxyphenyl)pyruvate. L-Tyrosine + 2-Oxoglutarate <=> 3-(4-Hydroxyphenyl)pyruvate + L-Glutamate (R00734, EC 2.6.1.1, 2.6.1.9). Catalysed by aspartate aminotransferase: MCBB_1468, aspC (MCBB_1636); histidinol-phosphate aminotransferase: hisC (MCBB_0370).
* L-Tyrosine => Tyramine. L-Tyrosine <=> Tyramine + CO2 (R00736, EC 4.1.1.25). Catalysed by tyrosine decarboxylase / aspartate 1-decarboxylase: mfnA (MCBB_1953).
